oryzalexin D and E biosynthesis

Organism: Triticum urartu
Source: WheataCyc enzyme list, placed on PMN pathways by enzyme name (computationally predicted pathway/genome database)

Identifier: PWY-7478
Pathway class: Terpenoid Phytoalexin Biosynthesis
Linked pathways: oryzalexin D -> oryzalexin A, B, and C biosynthesis; ent-sandaracopimaradiene -> diterpene phytoalexins precursors biosynthesis
Expected taxonomic range: Magnoliopsida
Expected taxonomic range: Magnoliopsida
References: PMID 23545218, 16956633, 19662496, 20921179, 18216259, 17456599, 20615111, 15341631, 15542489, 17141283, 17480080, 22247270, 23795884, 22215681

Summary (from the reference record of this pathway):
One of the most important food plants in the world is rice (Orza sativa). It is the staple food for half of the world's population and the principal food crop in the lower-income countries. The plant family Poaceae is considered the main food resource for human diet and three members of that family, i.e. wheat, rice and corn provide 60% of the calories required by humans worldwide. Because of this impact on human society rice has been thoroughly researched, showing that during the process of rice domestication the genome was shaped through numerous artificial and natural selections and introgressions. The two cultivars of Oryza sativa, i.e. indica and japonica are thought to have diverged about 200.000 years ago, before domestication began, and have developed some different traits [PMID 23545218] which also may explain some divergences in the biochemistry of those cultivars [PMID 17456599]. Rice (Oryza sativa) is capable of producing a broad scope of about 15 different types of antimicrobial compounds in response to pathogenic attacks, for instance by the rice blast fungus Magnaporthe oryzae [PMID 16956633, 20615111]. Oryzalexine, like all the other phytoalexins are formed through bicyclyzation of geranylgeranyl diphosphate catalyzed by copalyl/labdadienyl diphosphate synthases (CPS) [PMID 15341631, 15542489] and further rearrangements/cyclization via kaurene synthase like (KSL) proteins (see diterpene phytoalexins precursors biosynthesis) [PMID 17141283]. Oryza sativa has become popular in the emerging theme of genetic clusters [PMID 20921179] which have been reported to be common amongst microbes [PMID 18216259] but are rather rare in plants [PMID 19662496]. The formation of the rice diterpenoid phytoalexins and allelochemicals, including oryzalexine D and E (this pathway) and oryzalexine A, B and C (see oryzalexin A, B, and C biosynthesis) originate from biosynthetic gene clusters on chromosome 2 and 4 [PMID 19662496]. Oryzalexine have been found in rice induced by UV-irradiation and shown to inhibit the spore germination of the blast fungus Pyricularia oryzae. The oryzalexin D and E biosynthesis pathway may proceed via different routes which remain to be verified. Most of the enzymes characterized in rice and involved in the biosynthesis of the various diterpenoid phytoalexins have been codon optimized, N-terminally modified for bacterial expression and introduced to an modular metabolic engineered system in E. coli [PMID 17480080]. The cytochrome P450 dependent diterpene olefin hydroxylase encoded by KOL4 (also referred to as CYP701A8) was shown to hydroxylate the C3α-position of ent-sandaracopimaradiene to form ent-sandaracopimaradien-3β-ol and, but with considerably less efficiency, accept 7β-hydroxy-ent-sandaracopimaradiene forming oryzalexin D in the process [PMID 22247270, 23795884]. The intermediate ent-sandaracopimaradien-3β-ol is substrate for two cytochrome P450 dependent monooxygenases which either hydroxylate at the C9β-position to form oryzalexin E or catalyze the hydroxylation of the C7β-position yielding oryzalexin D. The former reaction is carried out by cytochrome P450 dependent ent-sandaracopimardiene 9β-hydroxylase and the latter by cytochrome P450 dependent ent-sandaracopimardiene 7β-hydroxylase which are multifunctional oxidases also been able to hydroxylate ent-sandaracopimaradiene to form the elusive 7β-hydroxy-ent-sandaracopimaradiene in the possible secondary route towards oryzalexin D [PMID 22215681, 23795884].

Steps:
1. ent-sandaracopimaradiene + a reduced [NADPH-hemoprotein reductase] + dioxygen => ent-sandaracopimaradien-3β-ol + an oxidized [NADPH-hemoprotein reductase] + H2O (EC 1.14.14.70; RXN-15379)
   no enzyme is linked to this step in the database
2. ent-sandaracopimaradien-3β-ol + a reduced [NADPH-hemoprotein reductase] + dioxygen => oryzalexin D + an oxidized [NADPH-hemoprotein reductase] + H2O (EC 1.14.14.123; RXN-15382)
   no enzyme is linked to this step in the database
3. ent-sandaracopimaradien-3β-ol + a reduced [NADPH-hemoprotein reductase] + dioxygen => oryzalexin E + an oxidized [NADPH-hemoprotein reductase] + H2O (EC 1.14.14.122; RXN-15381)
   enzyme: 3alpha-hydroxy-ent-sandaracopimardiene 9beta-monooxygenase, encoded by TuG1812G0200000074.01, TuG1812G0200000136.01, TuG1812G0200000137.01, TuG1812G0500002035.01, TuG1812G0700001057.01, TuG1812G0500002631.01, TuG1812G0500002632.01
   follows step 1
4. ent-sandaracopimaradiene + a reduced [NADPH-hemoprotein reductase] + dioxygen => 7β-hydroxy-ent-sandaracopimaradiene + an oxidized [NADPH-hemoprotein reductase] + H2O (EC 1.14.14.-; RXN-15394)
   no enzyme is linked to this step in the database
5. 7β-hydroxy-ent-sandaracopimaradiene + a reduced [NADPH-hemoprotein reductase] + dioxygen => oryzalexin D + an oxidized [NADPH-hemoprotein reductase] + H2O (EC 1.14.14.-; RXN-15441)
   no enzyme is linked to this step in the database

Genes (7): TuG1812G0200000074.01, TuG1812G0200000136.01, TuG1812G0200000137.01, TuG1812G0500002035.01, TuG1812G0700001057.01, TuG1812G0500002631.01, TuG1812G0500002632.01
